Organism: Fictibacillus enclensis. Proteins placed by automatic annotation (unreviewed entries).

Sub-pathway: CTP from cytidine
Step 1 of 3: uridine/cytidine kinase (EC 2.7.1.48). Genes: udk (AS030_14930, A0A0V8JA72)
  cytidine + ATP = CMP + ADP + H(+) [RHEA:24674]
  uridine + ATP = UMP + ADP + H(+) [RHEA:16825]

Pathway: CTP biosynthesis via salvage pathway (pyrimidine metabolism) in Fictibacillus enclensis.
